Organism: Manihot esculenta
Source: MapMan bin assignment (MapMan store resource 540)

Genes assigned to this bin (3):
- LOC110628308 (kinesin-like protein KIN-4A)
- LOC110615215 (kinesin-like protein KIN-4A)
- LOC110606605 (kinesin-like protein KIN-4A)

MapMan bin: Cell wall organisation > cellulose > cellulose synthase complex (CSC) > microtubule-dependent CSC insertion > matrix polysaccharide-trafficking kinesin (FRA)
Identifier: 21.1.1.4.4
Parent bin: Cell wall organisation > cellulose > cellulose synthase complex (CSC) > microtubule-dependent CSC insertion
